Osmoregulated periplasmic glucan (OPG) biosynthesis in Jiella pacifica

Class: Glycan metabolism. Proteins placed by automatic annotation (unreviewed entries).

Other members. Genes: GTK09_15420 (A0A6N9T367), GTK09_12135 (A0A6N9T540)
